Organism: Rattus norvegicus (translated from human by orthology)
Evidence: text mining, prediction, high-throughput screens or automatic expansion of pathway diagrams; not curated as such by hand

Text-mined or predicted regulation:
1. Transcription factors without a cited paper, each regulates transcription of [this gene product]: A6IXY6 [ENCODE-proximal]; E2f4 [ARACNe-GTEx, PAZAR, DoRothEA confidence D]; Egr1, Ets1 [PAZAR, DoRothEA confidence D]

Target: Bcs1l
Identifier: A6JVV4